Phosphatidylethanolamine biosynthesis in Pseudomonas trivialis

Class: Phospholipid metabolism. Proteins placed by automatic annotation (unreviewed entries).

Sub-pathway: phosphatidylethanolamine from CDP-diacylglycerol
Step 2 of 2: phosphatidylserine decarboxylase (EC 4.1.1.65). Genes: psd (AA957_11545, A0A0H5A9M2)
  a 1,2-diacyl-sn-glycero-3-phospho-L-serine + H(+) = a 1,2-diacyl-sn-glycero-3-phosphoethanolamine + CO2 [RHEA:20828]
